A KEGG organism pathway
Organism: Methanosarcina sp. WH1 (Prokaryotes > Archaea > Methanobacteriota > Methanosarcina)
Projected from a reference pathway through KEGG orthologs, so not all of it need apply to this organism.

[Genes]
MSWH1_3083: Protein-export membrane protein SecD [K03072]
MSWH1_3084: Protein-export membrane protein SecF [K03074]
MSWH1_0693: Preprotein translocase secY subunit [K03076]
MSWH1_0569: Signal recognition particle 54 kDa protein [K03110]
MSWH1_0055: Signal recognition particle, subunit Ffh SRP54 [K03106; EC 3.6.5.4]
MSWH1_1405: Twin-arginine translocation protein TatA [K03116]
MSWH1_1406: Twin-arginine translocation protein TatA [K03116]
MSWH1_1418: Twin-arginine translocation protein TatC [K03118]
MSWH1_1419: Twin-arginine translocation protein TatC [K03118]

This pathway is Bacterial secretion system - Methanosarcina sp. WH1.
KEGG pathway mef03070
Class: Environmental Information Processing > Membrane transport
